Organism: Haloferax volcanii DS2. Proteins placed by automatic annotation (unreviewed entries).

Sub-pathway: biotin from 7,8-diaminononanoate
Step 2 of 2: biotin synthase (EC 2.8.1.6). Genes: bioB (HVO_B0289, D4GPT6)
  (4R,5S)-dethiobiotin + (sulfur carrier)-SH + 2 reduced [2Fe-2S]-[ferredoxin] + 2 S-adenosyl-L-methionine = (sulfur carrier)-H + biotin + 2 5'-deoxyadenosine + 2 L-methionine + 2 oxidized [2Fe-2S]-[ferredoxin] [RHEA:22060]

Pathway: biotin biosynthesis (cofactor biosynthesis) in Haloferax volcanii DS2.
